A KEGG organism pathway
Organism: Herbaspirillum rubrisubalbicans (Prokaryotes > Bacteria > Betaproteobacteria > Herbaspirillum)
Derived from the reference map by orthology, which does not show that the pathway is active here.

Reaction sequence 1
Step 1: D-Ribulose 5-phosphate <=> D-Arabinose 5-phosphate. D-Arabinose 5-phosphate <=> D-Ribulose 5-phosphate (R01530, EC 5.3.1.13). Catalysed by arabinose-5-phosphate isomerase: Hrubri_1894, Hrubri_3915.
Step 2: D-Arabinose 5-phosphate => 3-Deoxy-D-manno-octulosonate 8-phosphate. 3-Deoxy-D-manno-octulosonate 8-phosphate + Orthophosphate <=> Phosphoenolpyruvate + D-Arabinose 5-phosphate + H2O (R03254, EC 2.5.1.55). Catalysed by 2-dehydro-3-deoxyphosphooctonate aldolase (KDO 8-P synthase): kdsA (Hrubri_1893).
Step 3: 3-Deoxy-D-manno-octulosonate 8-phosphate => 3-Deoxy-D-manno-octulosonate. 3-Deoxy-D-manno-octulosonate 8-phosphate + H2O <=> 3-Deoxy-D-manno-octulosonate + Orthophosphate (R03350, EC 3.1.3.45). Catalysed by 3-deoxy-D-manno-octulosonate 8-phosphate phosphatase (KDO 8-P phosphatase): kdsC (Hrubri_3916).
Step 4: 3-Deoxy-D-manno-octulosonate => CMP-3-deoxy-D-manno-octulosonate. CTP + 3-Deoxy-D-manno-octulosonate <=> Diphosphate + CMP-3-deoxy-D-manno-octulosonate (R03351, EC 2.7.7.38). Catalysed by 3-deoxy-manno-octulosonate cytidylyltransferase (CMP-KDO synthetase): Hrubri_1895, kdsB (Hrubri_0978).

Reaction sequence 2
Step 1: D-Glucose 1-phosphate => dTDP-glucose. dTTP + D-Glucose 1-phosphate <=> Diphosphate + dTDP-glucose (R02328, EC 2.7.7.24). Catalysed by glucose-1-phosphate thymidylyltransferase: rmlA (Hrubri_4301).
Step 2: dTDP-glucose => dTDP-4-oxo-6-deoxy-D-glucose. dTDP-glucose <=> dTDP-4-oxo-6-deoxy-D-glucose + H2O (R06513, EC 4.2.1.46). Catalysed by dTDP-glucose 4,6-dehydratase: rfbB (Hrubri_4300), rfbB (Hrubri_4312).
Step 3: dTDP-4-oxo-6-deoxy-D-glucose <=> dTDP-4-dehydro-beta-L-rhamnose (R06514, EC 5.1.3.13). Catalysed by dTDP-4-dehydrorhamnose 3,5-epimerase: rfbC (Hrubri_4302), rfbC (Hrubri_4306).
Step 4: dTDP-4-dehydro-beta-L-rhamnose => dTDP-L-rhamnose. dTDP-L-rhamnose + NADP+ <=> dTDP-4-dehydro-beta-L-rhamnose + NADPH + H+ (R02777, EC 1.1.1.133). Catalysed by dTDP-4-dehydrorhamnose reductase: rmlD (Hrubri_4303).

Reaction sequence 3
Step 1: UDP-N-acetyl-alpha-D-glucosamine => UDP-2-acetamido-4-dehydro-2,6-dideoxyglucose. UDP-N-acetyl-alpha-D-glucosamine <=> UDP-2-acetamido-4-dehydro-2,6-dideoxyglucose + H2O (R10266, EC 4.2.1.135). Catalysed by UDP-N-acetylglucosamine 4,6-dehydratase: capD (Hrubri_0469).
Step 2: UDP-2-acetamido-4-dehydro-2,6-dideoxyglucose => UDP-2-acetamido-2,6-dideoxy-alpha-D-glucose. UDP-2-acetamido-4-dehydro-2,6-dideoxyglucose + NADPH + H+ <=> UDP-2-acetamido-2,6-dideoxy-alpha-D-glucose + NADP+ (R12556, EC 1.1.1.426). Catalysed by UDP-N-acetyl-alpha-D-quinovosamine dehydrogenase: galE (Hrubri_0474). Alternatively: UDP-2-acetamido-4-dehydro-2,6-dideoxyglucose + NADH + H+ <=> UDP-2-acetamido-2,6-dideoxy-alpha-D-glucose + NAD+ (R12760, EC 1.1.1.426). Catalysed by UDP-N-acetyl-alpha-D-quinovosamine dehydrogenase: galE.

Reaction sequence 4
Step 1: GDP-mannose => GDP-4-dehydro-6-deoxy-D-mannose. GDP-mannose <=> GDP-4-dehydro-6-deoxy-D-mannose + H2O (R00888, EC 4.2.1.47). Catalysed by GDPmannose 4,6-dehydratase: gmd (Hrubri_0464).
Step 2: GDP-4-dehydro-6-deoxy-D-mannose => GDP-L-fucose. GDP-L-fucose + NADP+ <=> GDP-4-dehydro-6-deoxy-D-mannose + NADPH + H+ (R05692, EC 1.1.1.271). Catalysed by GDP-L-fucose synthase: Hrubri_0465.

Reaction sequence 5 (genes listed for only part of it)
Step 1: Sedoheptulose 7-phosphate <=> D-glycero-beta-D-manno-Heptose 7-phosphate (R05645, EC 5.3.1.28). Catalysed by D-sedoheptulose 7-phosphate isomerase: Hrubri_4311, gmhA (Hrubri_4621).
Step 2: D-glycero-beta-D-manno-Heptose 7-phosphate => D-glycero-beta-D-manno-Heptose 1,7-bisphosphate. ATP + D-glycero-beta-D-manno-Heptose 7-phosphate <=> ADP + D-glycero-beta-D-manno-Heptose 1,7-bisphosphate (R05646, EC 2.7.1.167). Catalysed by D-glycero-beta-D-manno-heptose-7-phosphate kinase: rfaE (Hrubri_3652).
Step 3: D-glycero-beta-D-manno-Heptose 1,7-bisphosphate => D-glycero-beta-D-manno-Heptose 1-phosphate. D-glycero-beta-D-manno-Heptose 1,7-bisphosphate + H2O <=> D-glycero-beta-D-manno-Heptose 1-phosphate + Orthophosphate (R05647, EC 3.1.3.82). Catalysed by D-glycero-D-manno-heptose 1,7-bisphosphate phosphatase: Hrubri_0684.
Step 4: D-glycero-beta-D-manno-Heptose 1-phosphate => ADP-D-glycero-beta-D-manno-heptose. ATP + D-glycero-beta-D-manno-Heptose 1-phosphate <=> Diphosphate + ADP-D-glycero-beta-D-manno-heptose (R05644, EC 2.7.7.70). Catalysed by D-glycero-beta-D-manno-heptose 1-phosphate adenylyltransferase: Hrubri_4105.
Step 5: ADP-D-glycero-beta-D-manno-heptose => ADP-L-glycero-beta-D-manno-heptose. Reaction R05176. No gene is listed for this step.

Reaction sequence 6 (genes listed for only part of it)
Step 1: D-Glucose 1-phosphate <=> CDP-glucose. CTP + D-Glucose 1-phosphate <=> Diphosphate + CDP-glucose (R00956, EC 2.7.7.33). Catalysed by glucose-1-phosphate cytidylyltransferase: Hrubri_4307.
Step 2: CDP-glucose => CDP-4-dehydro-6-deoxy-D-glucose. CDP-glucose <=> CDP-4-dehydro-6-deoxy-D-glucose + H2O (R02426, EC 4.2.1.45). Catalysed by CDP-glucose 4,6-dehydratase: rfbG (Hrubri_4298), rfbG (Hrubri_4345).
Step 3: CDP-4-dehydro-6-deoxy-D-glucose => CDP-4-dehydro-3,6-dideoxy-D-glucose. CDP-4-dehydro-3,6-dideoxy-D-glucose + NAD+ + H2O <=> CDP-4-dehydro-6-deoxy-D-glucose + NADH + H+ (R03391, EC 1.17.1.1). Catalysed by CDP-4-dehydro-6-deoxyglucose reductase, E3: Hrubri_3350. Alternatively: CDP-4-dehydro-3,6-dideoxy-D-glucose + NADP+ + H2O <=> CDP-4-dehydro-6-deoxy-D-glucose + NADPH + H+ (R03392, EC 1.17.1.1). Catalysed by CDP-4-dehydro-6-deoxyglucose reductase, E3: Hrubri_3350.
Step 4: CDP-4-dehydro-3,6-dideoxy-D-glucose => CDP-abequose. Reaction R08711. No gene is listed for this step.

Reaction sequence 7 (genes listed for only part of it)
Step 1: UDP-glucose => UDP-glucuronate. UDP-glucose + H2O + 2 NAD+ <=> UDP-glucuronate + 2 NADH + 2 H+ (R00286, EC 1.1.1.22). Catalysed by UDPglucose 6-dehydrogenase: ugdH (Hrubri_3653).
Step 2: UDP-glucuronate => UDP-L-Ara4O. Reaction R07658. No gene is listed for this step.
Step 3: UDP-L-Ara4O => UDP-L-Ara4N. Reaction R07659. No gene is listed for this step.
Step 4: UDP-L-Ara4N => UDP-L-Ara4FN. Reaction R07660. No gene is listed for this step.
Step 5: UDP-L-Ara4FN => Undecaprenyl phosphate alpha-L-Ara4FN. UDP-L-Ara4FN + di-trans,poly-cis-Undecaprenyl phosphate <=> Undecaprenyl phosphate alpha-L-Ara4FN + UDP (R07661, EC 2.4.2.53). Catalysed by undecaprenyl-phosphate 4-deoxy-4-formamido-L-arabinose transferase: pmrF (Hrubri_1968).
Step 6: Undecaprenyl phosphate alpha-L-Ara4FN => Undecaprenyl phosphate alpha-L-Ara4N. Undecaprenyl phosphate alpha-L-Ara4FN + H2O <=> Undecaprenyl phosphate alpha-L-Ara4N + Formate (R07662, EC 3.5.1.-). Catalysed by undecaprenyl phosphate-alpha-L-ara4FN deformylase: Hrubri_1965.

Reaction sequence 8 (genes listed for only part of it)
Step 1: Sedoheptulose 7-phosphate <=> D-glycero-alpha-D-manno-Heptose 7-phosphate (R09769, EC 5.3.1.28). Catalysed by D-sedoheptulose 7-phosphate isomerase: Hrubri_4311, gmhA.
Step 2: D-glycero-alpha-D-manno-Heptose 7-phosphate => D-glycero-alpha-D-manno-Heptose 1,7-bisphosphate. Reaction R09770. No gene is listed for this step.
Step 3: D-glycero-alpha-D-manno-Heptose 1,7-bisphosphate => D-glycero-alpha-D-manno-Heptose 1-phosphate. D-glycero-alpha-D-manno-Heptose 1,7-bisphosphate + H2O <=> D-glycero-alpha-D-manno-Heptose 1-phosphate + Orthophosphate (R09771, EC 3.1.3.83). Catalysed by D-glycero-D-manno-heptose 1,7-bisphosphate phosphatase: Hrubri_0684.
Step 4: D-glycero-alpha-D-manno-Heptose 1-phosphate => GDP-D-glycero-alpha-D-manno-heptose. Reaction R09772. No gene is listed for this step.

Further reactions
UDP-N-acetyl-alpha-D-glucosamine <=> UDP-N-acetyl-D-mannosamine (R00420, EC 5.1.3.14). Catalysed by UDP-N-acetylglucosamine 2-epimerase (non-hydrolysing): wecB (Hrubri_0461).
D-Mannose 1-phosphate <=> GDP-mannose. GTP + D-Mannose 1-phosphate <=> Diphosphate + GDP-mannose (R00885, EC 2.7.7.13). Catalysed by mannose-1-phosphate guanylyltransferase: Hrubri_4319; mannose-1-phosphate guanylyltransferase / mannose-6-phosphate isomerase: epsQ (Hrubri_1889).
D-Glucose 1-phosphate <=> UDP-glucose. UTP + D-Glucose 1-phosphate <=> Diphosphate + UDP-glucose (R00289, EC 2.7.7.9). Catalysed by UTP--glucose-1-phosphate uridylyltransferase: galU (Hrubri_2050), galU (Hrubri_2756), galU (Hrubri_4147); UTP---glucose-1-phosphate uridylyltransferase: Hrubri_1888.
N-Acetyl-alpha-D-glucosamine 1-phosphate => UDP-N-acetyl-alpha-D-glucosamine. UTP + N-Acetyl-alpha-D-glucosamine 1-phosphate <=> Diphosphate + UDP-N-acetyl-alpha-D-glucosamine (R00416, EC 2.7.7.23). Catalysed by bifunctional UDP-N-acetylglucosamine pyrophosphorylase / glucosamine-1-phosphate N-acetyltransferase: glmU (Hrubri_4347).

This pathway is O-Antigen nucleotide sugar biosynthesis - Herbaspirillum rubrisubalbicans.
KEGG pathway hrb00541
Class: Metabolism > Glycan biosynthesis and metabolism

Modules complete in this genome
CMP-KDO biosynthesis, ribulose-5P => CMP-KDO (M00063)
dTDP-L-Rha biosynthesis, Glc-1P => dTDP-L-Rha (M00793)
GDP-L-Fuc biosynthesis, GDP-Man => GDP-L-Fuc (M01016)
UDP-QuiNAc biosynthesis, UDP-GlcNAc => UDP-QuiNAc (M01009)
